A KEGG organism pathway
Organism: Leopardus geoffroyi (Geoffroy's cat) (Eukaryotes > Animals > Mammals > Carnivora)
The steps and any description are KEGG's general ones. This genome's genes are matched to them by orthology.

[Interactions and regulation (reference wiring, genes placed by orthology)]
Key: -> activation, -| inhibition, => induced expression, =| repressed expression, --- binding, -+- dissociation, ..> indirect effect, -/- lost interaction, ... state change.
HHEX ..> PDX1
PDX1 => NR5A2
MNX1 ..> PDX1
ONECUT1 => PDX1
ONECUT1 => HNF1B; NEUROG3
NEUROG3 => NKX2-2; PAX6; PAX4; NEUROD1
NKX2-2 ..> NKX6-1
HES1 -| NEUROG3
FOXA2 => PDX1
PDX1 => NKX6-1; HNF4A
HNF4A => PKLR; SLC2A2
MAFA => PDX1; INS
PAX6 => PDX1; IAPP; GCK; INS
HNF1A => HNF4A; HNF4G; FOXA3
NKX2-2 => INS; GCK; IAPP
NEUROD1 => INS; GCK; IAPP

[Genes]
INS (123602754): insulin [K04526]
HES1 (123611070): hairy and enhancer of split 1 [K06054]
HNF4A (123580166): hepatocyte nuclear factor 4-alpha [K07292]
SLC2A2 (123611254): MFS transporter, SP family, solute carrier family 2 (facilitated glucose transporter), member 2 [K07593]
PDX1 (123591106): insulin promoter factor 1 [K07594]
MAFA (123585359): transcription factor MAFA [K07595]
HHEX (123576831): homeobox protein HEX [K08024]
MNX1 (123607179): homeobox protein HB9 [K08025]
ONECUT1 (123582999): one cut domain, family member 1 (hepatocyte nuclear factor 6) [K08026]
NR5A2 (123586938): nuclear receptor subfamily 5 group A member 2 [K08027]
NEUROG3 (123577496): neurogenin 3 [K08028]
NKX2-2 (123580564): homeobox protein Nkx-2.2 [K08029]
NKX6-1 (123595745): homeobox protein Nkx-6.1 [K08030]
PAX6 (123601536): paired box protein 6 [K08031]
PAX4 (123607284): paired box protein 4 [K08032]
NEUROD1 (123599165): neurogenic differentiation factor 1 [K08033]
HNF1B (123604463): transcription factor 2, hepatocyte nuclear factor 1-beta [K08034]
FOXA2 (123580568): forkhead box protein A2, hepatocyte nuclear factor 3-beta [K08035]
HNF1A (123588018): transcription factor 1, hepatocyte nuclear factor 1-alpha [K08036]
HNF4G (123586032): hepatocyte nuclear factor 4-gamma [K08037]
FOXA3 (123578174): forkhead box protein A3, hepatocyte nuclear factor 3-gamma [K08038]
IAPP (123590361): islet amyloid polypeptide [K08039]
BHLHA15 (123589218): class A basic helix-loop-helix protein 15 [K08040]
PKLR (123585836): pyruvate kinase isozymes R/L [K12406; EC 2.7.1.40]
GCK (123606143): glucokinase [K12407; EC 2.7.1.2]
RFX6 (123608921): regulatory factor X 6 [K19521]

This pathway is Maturity onset diabetes of the young - Leopardus geoffroyi (Geoffroy's cat).
KEGG pathway lgf04950
Class: Human Diseases > Endocrine and metabolic disease
